Murein Biosynthesis in Persephonella marina EX H1
Subsystem of EMBL GEMs Persephonella marina EX H1, a genome-scale metabolic model of Persephonella marina EX H1. It holds 7 reactions and 4 genes.
The model file names no subsystems; reactions are grouped by the subsystem or pathway that their identifiers have in BiGG, VMH, KEGG or MetaCyc, so a group may be only a fragment of its pathway.

1. N-Acetylneuraminate pyruvate-lyase (ACNPLYS), EC 2.5.1.56
   N-Acetyl-D-mannosamine + H2O + Phosphoenolpyruvate -> N-Acetylneuraminate + Phosphate  (cytosol)
   Genes: WP_012675299.1

2. Murein D,D-carboxypeptidase (murein5p3p) (periplasm) (MDDCP5pp), EC 3.4.16.4
   H2O + Two linked disacharide pentapeptide and tripeptide murein units (uncrosslinked, middle of chain) -> D-Alanine + Two linked disacharide tetrapeptide and tripeptide murein units (uncrosslinked, middle of chain)  (periplasm)

3. Murein polymerizing transglycosylase (MPTG)
   2 Undecaprenyl-diphospho-N-acetylmuramoyl-(N-acetylglucosamine)-L-ala-D-glu-meso-2,6-diaminopimeloyl-D-ala-D-ala [cytosol] -> 2 H+ [cytosol] + 2 Undecaprenyl diphosphate [cytosol] + Two linked disacharide pentapeptide murein units (uncrosslinked, middle of chain) [periplasm]
   Genes: WP_012676393.1 or WP_012676912.1

4. Murein crosslinking transpeptidase 1A:(A2pm->D-ala) (periplasm) (MCTP1App)
   Two linked disacharide pentapeptide murein units (uncrosslinked, middle of chain) -> D-Alanine + Two disacharide linked murein units, pentapeptide crosslinked tetrapeptide (A2pm->D-ala) (middle of chain)  (periplasm)
   Genes: WP_012675638.1

5. Murein D,D-carboxypeptidase (murein5px4p) (periplasm) (MDDCP1pp), EC 3.4.16.4
   H2O + Two disacharide linked murein units, pentapeptide crosslinked tetrapeptide (A2pm->D-ala) (middle of chain) -> D-Alanine + Two disacharide linked murein units, tetrapeptide corsslinked tetrapeptide (A2pm->D-ala) (middle of chain)  (periplasm)

6. Murein crosslinking transpeptidase 1B:(A2pm->A2pm) (periplasm) (MCTP1Bpp)
   Two linked disacharide pentapeptide murein units (uncrosslinked, middle of chain) -> D-Alanyl-D-alanine + Two disacharide linked murein units, pentapeptide corsslinked tripeptide (A2pm->A2pm) (middle of chain)  (periplasm)
   Genes: WP_012675638.1

7. Murein L,D-carboxypeptidase (murein5px3p) (periplasm) (MLDCP3App), EC 3.4.17.13
   H2O + Two disacharide linked murein units, pentapeptide corsslinked tripeptide (A2pm->A2pm) (middle of chain) -> D-Alanyl-D-alanine + Two disacharide linked murein units, tripeptide crosslinked tripeptide (A2pm->A2pm) (middle of chain)  (periplasm)